A KEGG organism pathway
Organism: Myxococcus sp. MxC21-1 (Prokaryotes > Bacteria > Myxococcota > Myxococcus)
Projected from a reference pathway through KEGG orthologs, so not all of it need apply to this organism.

Interactions and regulation (reference wiring, genes placed by orthology):
* bla inhibits beta-Lactam antibiotics.
* beta-Lactam antibiotics inhibits QEG98_32490 [mrcA], mrdA, QEG98_30795 [ftsI] and the complex of QEG98_03120 [acrB] group (QEG98_03120 [acrB], QEG98_20870 [acrB], QEG98_20990 [acrB], QEG98_27305 [acrB], QEG98_00465 [adeB]) + QEG98_03115 [acrA] group (QEG98_03115 [acrA], QEG98_15845 [acrA], QEG98_20875 [acrA], QEG98_20985 [acrA], QEG98_40500 [acrA], QEG98_00460 [adeA]) + QEG98_20000 [tolC] group (QEG98_20000 [tolC], QEG98_20880 [tolC], QEG98_22285 [tolC], QEG98_22410 [tolC], QEG98_27290 [tolC], QEG98_36195 [tolC], QEG98_40490 [tolC]).
* beta-Lactam antibiotics indirectly activates QEG98_10815 [oppB]/QEG98_10820 [oppC].
* beta-Lactam antibiotics activates QEG98_22645 [blaR1].
* QEG98_22645 [blaR1] inhibits QEG98_01070 [blaI]/QEG98_22640 [blaI].
* QEG98_10815 [oppB]/QEG98_10820 [oppC] indirectly activates nagZ.
* nagZ indirectly inhibits QEG98_01070 [blaI]/QEG98_22640 [blaI].

Genes:
* nagZ (QEG98_36985): beta-N-acetylhexosaminidase [K01207; EC 3.2.1.52]
* QEG98_10815: ABC transporter permease subunit [K15581]
* QEG98_10820: ABC transporter permease subunit [K15582]
* QEG98_22645: M56 family metallopeptidase [K02172]
* QEG98_01070: BlaI/MecI/CopY family transcriptional regulator [K02171]
* QEG98_22640: BlaI/MecI/CopY family transcriptional regulator [K02171]
* QEG98_06940: RNA ligase RtcB family protein [K18148]
* QEG98_03115: efflux RND transporter periplasmic adaptor subunit [K03585]
* QEG98_15845: efflux RND transporter periplasmic adaptor subunit [K03585]
* QEG98_20875: efflux RND transporter periplasmic adaptor subunit [K03585]
* QEG98_20985: efflux RND transporter periplasmic adaptor subunit [K03585]
* QEG98_40500: efflux RND transporter periplasmic adaptor subunit [K03585]
* QEG98_03120: efflux RND transporter permease subunit [K18138]
* QEG98_20870: efflux RND transporter permease subunit [K18138]
* QEG98_20990: efflux RND transporter permease subunit [K18138]
* QEG98_27305: multidrug efflux RND transporter permease subunit [K18138]
* QEG98_00460: efflux RND transporter periplasmic adaptor subunit [K18145]
* QEG98_00465: multidrug efflux RND transporter permease subunit [K18146]
* QEG98_20000: TolC family protein [K12340]
* QEG98_20880: TolC family protein [K12340]
* QEG98_22285: TolC family protein [K12340]
* QEG98_22410: TolC family protein [K12340]
* QEG98_27290: TolC family protein [K12340]
* QEG98_36195: TolC family protein [K12340]
* QEG98_40490: TolC family protein [K12340]
* QEG98_32490: PBP1A family penicillin-binding protein [K05366; EC 2.4.99.28, 3.4.16.4]
* mrdA (QEG98_14025): penicillin-binding protein 2 [K05515; EC 3.4.16.4]
* QEG98_30795: penicillin-binding protein 2 [K03587; EC 3.4.16.4]
* bla (QEG98_02630): subclass B1 metallo-beta-lactamase [K17837; EC 3.5.2.6]
* bla (QEG98_08375): subclass B3 metallo-beta-lactamase [K17837; EC 3.5.2.6]

Name of this pathway: beta-Lactam resistance - Myxococcus sp. MxC21-1
KEGG pathway myx01501
Class: Human Diseases > Drug resistance: antimicrobial

The beta-lactam antibiotics are the most widely used group of antibiotics, which exert their effect by interfering with the structural crosslinking of peptidoglycans in bacterial cell walls. Over the past decades, a rapid increase in the number of beta-lactam-resistant clinical isolates is observed. Bacterial resistance to beta-lactam antibiotics can be achieved by any of the following strategies: producing inactivating enzymes called beta-lactamases, altering the beta-lactam targets of penicillin-binding proteins (PBPs), reducing transport of beta-lactams into the periplasmic space via changes in porins, and using the mechanisms for exclusion of beta-lactams by way of efflux pumps. Resistance may result from intrinsic properties of organisms, through gene mutations, and through plasmid- and transposon-specified genes.
